Coenzyme metabolism > thiamine pyrophosphate biosynthesis > thiazole biosynthesis > biosynthetic protein (Thi4)
Magnolia biondii, MapMan bin assignment (PLAZA 5.0)

Identifier: 7.2.2.1
Parent bin: Coenzyme metabolism > thiamine pyrophosphate biosynthesis > thiazole biosynthesis

Genes assigned to this bin (3):
- MBI02_g10106_MAGBIO
- MBI18_g38456_MAGBIO
- MBI18_g41278_MAGBIO
